Organism: Homo sapiens

Components:
- SDK2 (Protein sidekick-2, UniProt Q58EX2)
- XKR4 (XK-related protein 4, UniProt Q5GH76)

hu.MAP: huMAP3_01532.1
Evidence: machine learning method evidence used in automatic assertion (ECO:0008004)

Complex: Predicted complex SDK2-XKR4
Complex Portal accession: CPX-14261